Pentose phosphate pathway in Glaucomycena venus

Class: Carbohydrate degradation. Proteins placed by automatic annotation (unreviewed entries).

Sub-pathway: D-ribose 5-phosphate from D-ribulose 5-phosphate (non-oxidative stage)
Step 1 of 1: ribose-5-phosphate isomerase (EC 5.3.1.6). Genes: MVEN_00233300 (A0A8H6Z4C3)
  aldehydo-D-ribose 5-phosphate = D-ribulose 5-phosphate [RHEA:14657]

Sub-pathway: D-glyceraldehyde 3-phosphate and beta-D-fructose 6-phosphate from D-ribose 5-phosphate and D-xylulose 5-phosphate (non-oxidative stage)
Step 2 of 3: transaldolase (EC 2.2.1.2). Genes: MVEN_02473500 (A0A8H6WXD6), MVEN_02142200 (A0A8H6X9C9), MVEN_01343900 (A0A8H6Y1Q6)
  D-sedoheptulose 7-phosphate + D-glyceraldehyde 3-phosphate = D-erythrose 4-phosphate + beta-D-fructose 6-phosphate [RHEA:17053]

Sub-pathway: D-ribulose 5-phosphate from D-glucose 6-phosphate (oxidative stage)
Step 1 of 3: glucose-6-phosphate dehydrogenase (NADP(+)) (EC 1.1.1.49); glucose-6-phosphate dehydrogenase [NAD(P)(+)] (EC 1.1.1.363). Genes: MVEN_01243600 (A0A8H6Y2B4)
  D-glucose 6-phosphate + NADP(+) = 6-phospho-D-glucono-1,5-lactone + NADPH + H(+) [RHEA:15841]
Step 2 of 3: 6-phosphogluconolactonase (EC 3.1.1.31). Genes: MVEN_01902600 (A0A8H6XEE1)
  6-phospho-D-glucono-1,5-lactone + H2O = 6-phospho-D-gluconate + H(+) [RHEA:12556]
Step 3 of 3: phosphogluconate dehydrogenase (NADP(+)-dependent, decarboxylating) (EC 1.1.1.44). Genes: MVEN_01903900 (A0A8H6XG45)
  6-phospho-D-gluconate + NADP(+) = D-ribulose 5-phosphate + CO2 + NADPH [RHEA:10116]

Sub-pathway: D-xylulose 5-phosphate from D-ribulose 5-phosphate (non-oxidative stage)
Step 1 of 1: ribulose-phosphate 3-epimerase (EC 5.1.3.1). Genes: MVEN_01550200 (A0A8H7CUI8)
  D-ribulose 5-phosphate = D-xylulose 5-phosphate [RHEA:13677]

Not placed at a step:
Other members. Genes: MVEN_01244200 (A0A8H6Y6G6), MVEN_00579600 (A0A8H6YQY3), MVEN_01767100 (A0A8H7CQ22)
